Organism: Aquariibacter albus. Proteins placed by automatic annotation (unreviewed entries).

Sub-pathway: 5-aminolevulinate from L-glutamyl-tRNA(Glu)
Step 1 of 2: glutamyl-tRNA reductase (EC 1.2.1.70). Genes: hemA (H4F90_09155, A0A839HRC1)
  (S)-4-amino-5-oxopentanoate + tRNA(Glu) + NADP(+) = L-glutamyl-tRNA(Glu) + NADPH + H(+) [RHEA:12344]
Step 2 of 2: glutamate-1-semialdehyde 2,1-aminomutase (EC 5.4.3.8). Genes: hemL (H4F90_12175, A0A839HLD8)
  (S)-4-amino-5-oxopentanoate = 5-aminolevulinate [RHEA:14265]

Sub-pathway: coproporphyrinogen-III from 5-aminolevulinate
Step 1 of 4: porphobilinogen synthase (EC 4.2.1.24). Genes: hemB (H4F90_08945, A0A839HK70)
  2 5-aminolevulinate = porphobilinogen + 2 H2O + H(+) [RHEA:24064]
Step 2 of 4: hydroxymethylbilane synthase (EC 2.5.1.61). Genes: hemC (H4F90_11055, A0A839HIR6)
  4 porphobilinogen + H2O = hydroxymethylbilane + 4 NH4(+) [RHEA:13185]
Step 4 of 4: uroporphyrinogen decarboxylase (EC 4.1.1.37). Genes: hemE (H4F90_13880, A0A839HTK2)
  uroporphyrinogen III + 4 H(+) = coproporphyrinogen III + 4 CO2 [RHEA:19865]

Sub-pathway: protoporphyrinogen-IX from coproporphyrinogen-III (O2 route)
Step 1 of 1: coproporphyrinogen oxidase (EC 1.3.3.3). Genes: hemF (H4F90_01070, A0A839HMG7)
  coproporphyrinogen III + O2 + 2 H(+) = protoporphyrinogen IX + 2 CO2 + 2 H2O [RHEA:18257]

Sub-pathway: protoporphyrin-IX from protoporphyrinogen-IX
Step 1 of 1. Genes: H4F90_08935 (A0A839HUW9)
  protoporphyrinogen IX + 3 A = protoporphyrin IX + 3 AH2 [RHEA:62000]

Pathway: protoporphyrin-IX biosynthesis (porphyrin-containing compound metabolism) in Aquariibacter albus.
